One subsystem of Gut microbiome atlas model msp_0303, a genome-scale metabolic model of unclassified Clostridiales 5 (metagenomic species pangenome msp_0303): 12 reactions.
The model file names no subsystems; reactions are grouped by the subsystem or pathway that their identifiers have in BiGG, VMH, KEGG or MetaCyc, so a group may be only a fragment of its pathway.

reaction | equation | compartment | EC | gene rule | PMID
Glycerol:NAD+ oxidoreductase | NADH + H+ + D-Glyceraldehyde -> NAD + Glycerol | cytosol | 1.1.1.1, 1.1.1.2, 1.1.1.21, 1.1.1.72 | - | -
ATP:glycerol 3-phosphotransferase | ATP + Glycerol -> ADP + Glycerol-3-phosphate | cytosol | 2.7.1.30 | - | -
acyl-CoA:sn-glycerol-3-phosphate 1-O-acyltransferase | Glycerol-3-phosphate + Acyl-CoA -> CoA + 1-Acyl-sn-glycerol 3-phosphate | cytosol | 2.3.1.15 | - | -
1-acylglycerol-3-phosphate O-acyltransferase | 1-Acyl-sn-glycerol 3-phosphate + Acyl-CoA -> CoA + 1,2-diacyl-sn-glycerol 3-phosphate | cytosol | 2.3.1.51 | - | -
Glycerol:NADP+ oxidoreductase | NADPH + H+ + D-Glyceraldehyde -> NADP + Glycerol | cytosol | 1.1.1.1, 1.1.1.2, 1.1.1.21, 1.1.1.72 | - | -
propane-1,3-diol:NAD+ 1-oxidoreductase | NADH + H+ + 3-Hydroxypropanal -> NAD + 1,3-Propanediol | cytosol | 1.1.1.202 | - | -
Phosphatidylglycerol:membrane-derived-oligosaccharide-D-glucose | Phosphatidylglycerol + Diglucosyl-diacylglycerol <-> 1,2-Diacyl-sn-glycerol + Glycerophosphoglycoglycerolipid | cytosol | 2.7.8.20 | - | -
ATP:1,2-diacylglycerol 3-phosphotransferase | ATP + 1,2-Diacyl-sn-glycerol -> ADP + 1,2-diacyl-sn-glycerol 3-phosphate | cytosol | 2.7.1.107 | - | -
1,2-Diacyl-sn-glycerol acylhydrolase | H2O + 1,2-Diacyl-sn-glycerol -> Carboxylic acid + H+ + Glyceride | cytosol | 3.1.1.3, 3.1.1.79 | - | -
Glycerol-ester acylhydrolase | H2O + Glyceride -> Carboxylic acid + H+ + Glycerol | cytosol | 3.1.1.23, 3.1.1.79 | - | -
UDPglucose:1,2-diacylglycerol 3-D-glucosyltransferase | UDP-glucose + 1,2-Diacyl-sn-glycerol <-> UDP + Glcbeta1->3acyl2Gro | cytosol | 2.4.1.157 | - | -
Digalactosyl-diacylglycerol galactohydrolase | H2O + DGDG -> Galactose + MGDG | cytosol | 3.2.1.22 | - | -

Subsystem: Glycerolipid metabolism